MapMan bin: RNA processing > messenger ribonucleoparticle (mRNP) export > TREX-2 mRNP trafficking complex > scaffold component GANP/SAC3
Species: Oryza sativa Kitaake
Database: MapMan bin assignment (PLAZA 5.0)
Identifier: 16.10.2.1
Parent bin: RNA processing > messenger ribonucleoparticle (mRNP) export > TREX-2 mRNP trafficking complex

Genes assigned to this bin (4):
OsKitaake01g391400, OsKitaake03g178100, OsKitaake05g189001, OsKitaake07g250800
